Organism: Nocardioides ginsengisegetis. Proteins placed by automatic annotation (unreviewed entries).

Member: glucose-1-phosphate adenylyltransferase (EC 2.7.7.27). Genes: glgC (FB382_003018, A0A7W3J1X3)
  alpha-D-glucose 1-phosphate + ATP + H(+) = ADP-alpha-D-glucose + diphosphate [RHEA:12120]
Member: maltokinase (EC 2.7.1.175). Genes: FB382_000972 (A0A7W3IXZ5)
  D-maltose + ATP = alpha-maltose 1-phosphate + ADP + H(+) [RHEA:31915]
Other members. Genes: glgB (FB382_000971, A0A7W3P8K2)

Pathway: glycogen biosynthesis (glycan biosynthesis) in Nocardioides ginsengisegetis.
